Organism: Agromyces kandeliae. Proteins placed by automatic annotation (unreviewed entries).

Member: assimilatory sulfite reductase (ferredoxin) (EC 1.8.7.1). Genes: nirB (GJR97_15475, A0A6L5R6U4)
  hydrogen sulfide + 6 oxidized [2Fe-2S]-[ferredoxin] + 3 H2O = sulfite + 6 reduced [2Fe-2S]-[ferredoxin] + 7 H(+) [RHEA:23132]

Pathway: nitrate reduction (assimilation) (nitrogen metabolism) in Agromyces kandeliae.
